Organism: Bacteroides muris (ex Afrizal et al. 2022). Proteins placed by automatic annotation (unreviewed entries).

Member: lipid IVA 3-deoxy-D-manno-octulosonic acid transferase (EC 2.4.99.12). Genes: E5355_09820 (A0A4V3RBW2)
  lipid IVA (E. coli) + CMP-3-deoxy-beta-D-manno-octulosonate = alpha-Kdo-(2->6)-lipid IVA (E. coli) + CMP + H(+) [RHEA:28066]

Pathway: LPS core biosynthesis (bacterial outer membrane biogenesis) in Bacteroides muris (ex Afrizal et al. 2022).
